FoF1-type ATP synthase in Thermanaerovibrio acidaminovorans DSM 6589

Genome GCF_000024905.1 (Synergistota); 1 of 12 orthologous groups present.

- AtpE, FoF1-type ATP synthase, membrane subunit c/Archaeal/vacuolar-type H+-ATPase, subunit K (COG0636; EC 7.1.2.2): TACI_RS02605 (WP_012869272.1, 139 aa)
Not found in this genome: AtpA (COG0056), AtpD (COG0055), AtpG (COG0224), AtpH (COG0712), AtpC (COG0355), AtpB (COG0356), AtpF (COG0711), AtpI (COG3312), AtpZ (COG5336), Atp1 (COG5756), AtpR (COG5757)
